Gut microbiome atlas model msp_1596: Benzoate degradation
Organism: unclassified Libanicoccus (metagenomic species pangenome msp_1596)
4 reactions.
The model file names no subsystems; reactions are grouped by the subsystem or pathway that their identifiers have in BiGG, VMH, KEGG or MetaCyc, so a group may be only a fragment of its pathway.

- NADPH + O2 + 2 H+ + 4-Hydroxybenzoate => H2O + NADP + CO2 + Quinol in the cytosol. 4-hydroxybenzoate,NADPH:oxygen oxidoreductase (1-hydroxylating, (EC 1.14.13.64), no gene assigned.
- NADPH + H+ + Acetoacetyl-CoA => NADP + (S)-3-Hydroxybutyryl-CoA in the cytosol. (S)-3-Hydroxybutanoyl-CoA:NADP+ oxidoreductase (EC 1.1.1.157), no gene assigned.
- H+ + Glutaconyl-1-CoA => CO2 + Crotonyl-CoA in the cytosol. Glutaconyl-1-CoA carboxy-lyase (EC 4.1.1.70), no gene assigned.
- H+ + 4-Carboxymuconolactone <=> CO2 + 3-oxoadipate-enol-lactone in the cytosol. 4-Carboxymuconolactone carboxy-lyase (EC 4.1.1.44), no gene assigned.